# Acarbose and validamycin biosynthesis - Acidithiobacillus ferrivorans
KEGG pathway afi00525
Organism: Acidithiobacillus ferrivorans (Prokaryotes > Bacteria > other Pseudomonadota > Acidithiobacillus)
Projected from a reference pathway through KEGG orthologs, so not all of it need apply to this organism.
Class: Metabolism > Biosynthesis of other secondary metabolites

[Reactions]
* D-Glucose 1-phosphate => dTDP-glucose. dTTP + D-Glucose 1-phosphate <=> Diphosphate + dTDP-glucose (R02328, EC 2.7.7.24). Catalysed by glucose-1-phosphate thymidylyltransferase: Acife_3253.
* dTDP-glucose => dTDP-4-oxo-6-deoxy-D-glucose. dTDP-glucose <=> dTDP-4-oxo-6-deoxy-D-glucose + H2O (R06513, EC 4.2.1.46). Catalysed by dTDP-glucose 4,6-dehydratase: Acife_3250.
